Entner-Doudoroff pathway in Anaerocolumna cellulosilytica SN021

Genome GCF_014218335.1 (Clostridia); 1 of 1 orthologous groups present.

- Eda, 2-keto-3-deoxy-6-phosphogluconate aldolase (COG0800; EC 4.1.2.14): acsn021_RS22040 (WP_184092725.1, 320 aa)
  2-dehydro-3-deoxy-6-phospho-D-gluconate = D-glyceraldehyde 3-phosphate + pyruvate
